EMBL GEMs Lacinutrix venerupis DOK2 8: Threonine and Lysine Metabolism
Organism: Lacinutrix venerupis DOK2 8
13 reactions and 13 genes.
The model file names no subsystems; reactions are grouped by the subsystem or pathway that their identifiers have in BiGG, VMH, KEGG or MetaCyc, so a group may be only a fragment of its pathway.

reaction | equation | compartment | EC | gene rule | PMID
ASPK: Aspartate kinase | L-Aspartate + ATP <=> 4-Phospho-L-aspartate + ADP | cytosol | 2.7.2.4 | WP_076731429.1 or WP_076732823.1 | -
ASAD: Aspartate-semialdehyde dehydrogenase | L-Aspartate 4-semialdehyde + Nicotinamide adenine dinucleotide phosphate + Phosphate <=> 4-Phospho-L-aspartate + H+ + Nicotinamide adenine dinucleotide phosphate - reduced | cytosol | 1.2.1.11 | WP_076731621.1 | -
ATHRDHr: L-allo-threonine dehydrogenase | L-Allo-threonine + Nicotinamide adenine dinucleotide phosphate <=> L-2-Amino-3-oxobutanoate + H+ + Nicotinamide adenine dinucleotide phosphate - reduced | cytosol | 1.1.1.381 | WP_076731685.1 | -
HSDy: Homoserine dehydrogenase (NADPH) | L-Homoserine + Nicotinamide adenine dinucleotide phosphate <=> L-Aspartate 4-semialdehyde + H+ + Nicotinamide adenine dinucleotide phosphate - reduced | cytosol | 1.1.1.3 | WP_076732823.1 | -
DHDPS: Dihydrodipicolinate synthase | L-Aspartate 4-semialdehyde + Pyruvate => 2,3-Dihydrodipicolinate + H+ + 2 H2O | cytosol | - | WP_076733553.1 | -
DHDPRy: Dihydrodipicolinate reductase (NADPH) | 2,3-Dihydrodipicolinate + H+ + Nicotinamide adenine dinucleotide phosphate - reduced => Nicotinamide adenine dinucleotide phosphate + 2,3,4,5-Tetrahydrodipicolinate | cytosol | 1.3.1.26 | WP_076733689.1 | -
THDPS: Tetrahydrodipicolinate succinylase | H2O + Succinyl-CoA + 2,3,4,5-Tetrahydrodipicolinate => Coenzyme A + N-Succinyl-2-L-amino-6-oxoheptanedioate | cytosol | 2.3.1.117 | WP_076732326.1 | -
SDPTA: Succinyldiaminopimelate transaminase | 2-Oxoglutarate + N-Succinyl-LL-2,6-diaminoheptanedioate <=> L-Glutamate + N-Succinyl-2-L-amino-6-oxoheptanedioate | cytosol | 2.6.1.17 | WP_076733993.1 | -
HSK: Homoserine kinase | ATP + L-Homoserine => ADP + H+ + O-Phospho-L-homoserine | cytosol | 2.7.1.39 | WP_076732822.1 | -
THRS: Threonine synthase | H2O + O-Phospho-L-homoserine => Phosphate + L-Threonine | cytosol | 4.2.3.1 | WP_076732821.1 | -
SDPDS: Succinyl-diaminopimelate desuccinylase | H2O + N-Succinyl-LL-2,6-diaminoheptanedioate => LL-2,6-Diaminoheptanedioate + Succinate | cytosol | 3.5.1.18 | WP_076734198.1 | -
DAPE: Diaminopimelate epimerase | LL-2,6-Diaminoheptanedioate <=> Meso-2,6-Diaminoheptanedioate | cytosol | 5.1.1.7 | WP_076733576.1 | -
DAPDC: Diaminopimelate decarboxylase | Meso-2,6-Diaminoheptanedioate + H+ => CO2 + L-Lysine | cytosol | 4.1.1.20 | WP_076733761.1 | -